# Phosphotransferase system (PTS) - Gallibacterium salpingitidis
KEGG pathway gss02060
Organism: Gallibacterium salpingitidis (Prokaryotes > Bacteria > other Gammaproteobacteria > Gallibacterium)
Projected from a reference pathway through KEGG orthologs, so not all of it need apply to this organism.
Class: Environmental Information Processing > Membrane transport

Interactions and regulation (reference wiring, genes placed by orthology)
* ptsI activates ptsH by phosphorylation.
* ptsH activates crr/NYR30_02730 [crr], nagE, NYR30_13625 [scrA], NYR30_10585 [mtlA], the complex of NYR30_02060 [manZ] + NYR30_02055 [manY] + manX, the complex of gatB + NYR30_12085 [gatC] + gatA and the complex of NYR30_11775 [ulaA] + NYR30_11785 [ulaC] + NYR30_11780 [ulaB] by phosphorylation.
* crr/NYR30_02730 [crr] is linked to D-Glucose 6-phosphate (relation type not given).
* The complex of NYR30_02060 [manZ] + NYR30_02055 [manY] + manX is linked to D-Mannose 6-phosphate (relation type not given).
* nagE is linked to N-Acetyl-D-glucosamine 6-phosphate (relation type not given).
* crr/NYR30_02730 [crr] is linked to Maltose 6'-phosphate/D-Glucose 6-phosphate (relation type not given).
* NYR30_13625 [scrA] is linked to Sucrose 6-phosphate (relation type not given).
* crr/NYR30_02730 [crr] is linked to Arbutin 6-phosphate/Salicin 6-phosphate/6-Phospho-beta-D-glucosyl-(1,4)-D-glucose (relation type not given).
* crr/NYR30_02730 [crr] is linked to N-Acetylmuramic acid 6-phosphate (relation type not given).
* crr/NYR30_02730 [crr] is linked to alpha,alpha'-Trehalose 6-phosphate (relation type not given).
* The complex of gatB + NYR30_12085 [gatC] + gatA is linked to Galactitol 1-phosphate (relation type not given).
* NYR30_10585 [mtlA] is linked to D-Mannitol 1-phosphate (relation type not given).
* The complex of NYR30_11775 [ulaA] + NYR30_11785 [ulaC] + NYR30_11780 [ulaB] is linked to L-Ascorbate 6-phosphate (relation type not given).
* ptsI activates fruB/ptsH by phosphorylation.
* fruB/ptsH activates fruA by phosphorylation.
* D-Glucose is linked to crr/NYR30_02730 [crr] (relation type not given).
* D-Mannose is linked to the complex of NYR30_02060 [manZ] + NYR30_02055 [manY] + manX (relation type not given).
* fruK is linked to beta-D-Fructose 1,6-bisphosphate (relation type not given).
* N-Acetyl-D-glucosamine is linked to nagE (relation type not given).
* Maltose/D-Glucose is linked to crr/NYR30_02730 [crr] (relation type not given).
* Sucrose is linked to NYR30_13625 [scrA] (relation type not given).
* Arbutin/Salicin/Cellobiose is linked to crr/NYR30_02730 [crr] (relation type not given).
* Nitrogen is linked to ptsN (relation type not given).
* alpha,alpha-Trehalose is linked to crr/NYR30_02730 [crr] (relation type not given).
* N-Acetylmuramate is linked to crr/NYR30_02730 [crr] (relation type not given).
* Galactitol is linked to the complex of gatB + NYR30_12085 [gatC] + gatA (relation type not given).
* Mannitol is linked to NYR30_10585 [mtlA] (relation type not given).
* Ascorbate is linked to the complex of NYR30_11775 [ulaA] + NYR30_11785 [ulaC] + NYR30_11780 [ulaB] (relation type not given).

Genes
* ptsI (NYR30_02595): phosphoenolpyruvate-protein phosphotransferase PtsI [K08483; EC 2.7.3.9]
* ptsH (NYR30_02590): phosphocarrier protein Hpr [K02784]
* crr (NYR30_02600): PTS glucose transporter subunit IIA [K02777; EC 2.7.1.-]
* NYR30_02730: PTS glucose transporter subunit IIA [K02777; EC 2.7.1.-]
* nagE (NYR30_11505): N-acetylglucosamine-specific PTS transporter subunit IIBC [K02804; EC 2.7.1.193]
* NYR30_13625: sucrose-specific PTS transporter subunit IIBC [K02810; EC 2.7.1.211]
* NYR30_10585: PTS mannitol transporter subunit IICBA [K02800; EC 2.7.1.197]
* manX (NYR30_02050): PTS mannose transporter subunit IIAB [K02794; EC 2.7.1.191]
* NYR30_02055: PTS mannose/fructose/sorbose transporter subunit IIC [K02795]
* NYR30_02060: PTS mannose transporter subunit IID [K02796]
* gatA (NYR30_12095): PTS galactitol transporter subunit IIA [K02773; EC 2.7.1.200]
* gatB (NYR30_12090): PTS galactitol transporter subunit IIB [K02774; EC 2.7.1.200]
* NYR30_12085: galactitol-specific PTS transporter subunit IIC [K02775]
* NYR30_11785: PTS sugar transporter subunit IIA [K02821; EC 2.7.1.194]
* NYR30_11780: PTS sugar transporter subunit IIB [K02822; EC 2.7.1.194]
* NYR30_11775: PTS ascorbate transporter subunit IIC [K03475]
* fruB (NYR30_01655): fused PTS fructose transporter subunit IIA/HPr protein [K11183; EC 2.7.1.202]
* fruA (NYR30_01645): PTS fructose transporter subunit IIBC [K02770; EC 2.7.1.202]
* fruK (NYR30_01650): 1-phosphofructokinase [K00882; EC 2.7.1.56]
* ptsN (NYR30_11595): PTS IIA-like nitrogen regulatory protein PtsN [K02806; EC 2.7.1.-]
